Pathway: Nicotinate and nicotinamide metabolism - Rhodoferax aquaticus
KEGG pathway rhg00760
Organism: Rhodoferax aquaticus (Prokaryotes > Bacteria > Betaproteobacteria > Rhodoferax)
Projected from a reference pathway through KEGG orthologs, so not all of it need apply to this organism.
Class: Metabolism > Metabolism of cofactors and vitamins

[NAD biosynthesis, aspartate => quinolinate => NAD (module M00115, complete in this genome)]
(1) L-Aspartate => Iminoaspartate. L-Aspartate + Oxygen <=> Iminoaspartate + Hydrogen peroxide (R00481, EC 1.4.3.16). Catalysed by L-aspartate oxidase: EXZ61_06140.
(2) Iminoaspartate => Quinolinate. Quinolinate + 2 H2O + Orthophosphate <=> Iminoaspartate + Glycerone phosphate (R04292, EC 2.5.1.72). Catalysed by quinolinate synthase: nadA (EXZ61_06030).
(3) Quinolinate => Nicotinate D-ribonucleotide. Nicotinate D-ribonucleotide + Diphosphate + CO2 <=> Quinolinate + 5-Phospho-alpha-D-ribose 1-diphosphate (R03348, EC 2.4.2.19). Catalysed by nicotinate-nucleotide pyrophosphorylase (carboxylating): nadC (EXZ61_06025).
(4) Nicotinate D-ribonucleotide <=> Deamino-NAD+. ATP + Nicotinate D-ribonucleotide <=> Diphosphate + Deamino-NAD+ (R03005, EC 2.7.7.1, 2.7.7.18). Catalysed by nicotinate-nucleotide adenylyltransferase: nadD (EXZ61_08970); HTH-type transcriptional regulator, transcriptional repressor of NAD biosynthesis genes: EXZ61_17305; bifunctional NMN adenylyltransferase/nudix hydrolase: EXZ61_17295.
(5) Deamino-NAD+ => NAD+. ATP + Deamino-NAD+ + L-Glutamine + H2O <=> AMP + Diphosphate + NAD+ + L-Glutamate (R00257, EC 6.3.5.1). Catalysed by NAD+ synthase (glutamine-hydrolysing): EXZ61_12130, EXZ61_17300.

[Further reactions]
- Succinate semialdehyde => Succinate. Succinate semialdehyde + NAD+ + H2O <=> Succinate + NADH + H+ (R00713, EC 1.2.1.16). Catalysed by succinate-semialdehyde dehydrogenase / glutarate-semialdehyde dehydrogenase: EXZ61_00270, EXZ61_07330.
- Succinate semialdehyde => Succinate. Succinate semialdehyde + NADP+ + H2O <=> Succinate + NADPH + H+ (R00714, EC 1.2.1.16, 1.2.1.79). Catalysed by succinate-semialdehyde dehydrogenase / glutarate-semialdehyde dehydrogenase: EXZ61_00270, EXZ61_07330.
- Nicotinate D-ribonucleotide <=> Nicotinate. Nicotinate D-ribonucleotide + Diphosphate + ADP + Orthophosphate <=> Nicotinate + 5-Phospho-alpha-D-ribose 1-diphosphate + ATP + H2O + H+ (R01724, EC 6.3.4.21). Catalysed by nicotinate phosphoribosyltransferase: pncB (EXZ61_11875), pncB (EXZ61_17315).
- Nicotinate D-ribonucleotide => Nicotinate D-ribonucleoside. Nicotinate D-ribonucleotide + H2O <=> Nicotinate D-ribonucleoside + Orthophosphate (R03346, EC 3.1.3.5). Catalysed by 5'-nucleotidase: EXZ61_17045; 5'/3'-nucleotidase: surE (EXZ61_08325); 5'-nucleotidase / UDP-sugar diphosphatase: EXZ61_16230.
- Nicotinate D-ribonucleoside <=> Nicotinate. Nicotinate D-ribonucleoside + Orthophosphate <=> Nicotinate + alpha-D-Ribose 1-phosphate + H+ (R02295, EC 2.4.2.1). Catalysed by purine-nucleoside phosphorylase: EXZ61_11805.
- Nicotinamide D-ribonucleotide <=> NAD+. ATP + Nicotinamide D-ribonucleotide <=> Diphosphate + NAD+ (R00137, EC 2.7.7.1, 2.7.7.18). Catalysed by nicotinate-nucleotide adenylyltransferase: nadD; HTH-type transcriptional regulator, transcriptional repressor of NAD biosynthesis genes: EXZ61_17305; bifunctional NMN adenylyltransferase/nudix hydrolase: EXZ61_17295.
- NAD+ => NADP+. ATP + NAD+ <=> ADP + NADP+ (R00104, EC 2.7.1.23). Catalysed by NAD+ kinase: EXZ61_04880.
- NAD+ <=> NADP+. NADPH + NAD+ + H+ <=> NADP+ + NADH + H+ (R13176, EC 7.1.1.1). Catalysed by proton-translocating NAD(P)+ transhydrogenase subunit alpha: EXZ61_02340, EXZ61_02345; proton-translocating NAD(P)+ transhydrogenase subunit beta: EXZ61_02350.
- Nicotinamide D-ribonucleotide => Nicotinate D-ribonucleotide. Nicotinamide D-ribonucleotide + H2O <=> Nicotinate D-ribonucleotide + Ammonia (R02322, EC 3.5.1.42). Catalysed by nicotinamide-nucleotide amidase: EXZ61_02010.
- Nicotinamide D-ribonucleotide => Nicotinamide-beta-riboside. Nicotinamide D-ribonucleotide + H2O <=> Nicotinamide-beta-riboside + Orthophosphate (R02323, EC 3.1.3.5). Catalysed by 5'-nucleotidase: EXZ61_17045; 5'/3'-nucleotidase: surE; 5'-nucleotidase / UDP-sugar diphosphatase: EXZ61_16230.
- Nicotinamide-beta-riboside <=> Nicotinamide. Nicotinamide-beta-riboside + Orthophosphate <=> Nicotinamide + alpha-D-Ribose 1-phosphate (R02294, EC 2.4.2.1). Catalysed by purine-nucleoside phosphorylase: EXZ61_11805.
- Nicotinamide-beta-riboside => Nicotinamide D-ribonucleotide. ATP + Nicotinamide-beta-riboside <=> ADP + Nicotinamide D-ribonucleotide (R02324, EC 2.7.1.22). Catalysed by HTH-type transcriptional regulator, transcriptional repressor of NAD biosynthesis genes: EXZ61_17305.

[Modules complete in this genome]
- NAD biosynthesis, aspartate => quinolinate => NAD (M00115)
